L-lysine biosynthesis via DAP pathway in Haloferax profundi

Class: Amino-acid biosynthesis. Proteins placed by automatic annotation (unreviewed entries).

Sub-pathway: (S)-tetrahydrodipicolinate from L-aspartate
Step 1 of 4: aspartate kinase (EC 2.7.2.4). Genes: AUR66_17620 (A0A0W1S2K4)
  L-aspartate + ATP = 4-phospho-L-aspartate + ADP [RHEA:23776]
Step 3 of 4: 4-hydroxy-tetrahydrodipicolinate synthase (EC 4.3.3.7). Genes: dapA (AUR66_03260, A0A0W1RKF1)
  L-aspartate 4-semialdehyde + pyruvate = (2S,4S)-4-hydroxy-2,3,4,5-tetrahydrodipicolinate + H2O + H(+) [RHEA:34171]
Step 4 of 4: 4-hydroxy-tetrahydrodipicolinate reductase (EC 1.17.1.8). Genes: dapB (AUR66_03255, A0A0W1RKD9)
  (S)-2,3,4,5-tetrahydrodipicolinate + NAD(+) + H2O = (2S,4S)-4-hydroxy-2,3,4,5-tetrahydrodipicolinate + NADH + H(+) [RHEA:35323]
  (S)-2,3,4,5-tetrahydrodipicolinate + NADP(+) + H2O = (2S,4S)-4-hydroxy-2,3,4,5-tetrahydrodipicolinate + NADPH + H(+) [RHEA:35331]

Sub-pathway: DL-2,6-diaminopimelate from LL-2,6-diaminopimelate
Step 1 of 1: diaminopimelate epimerase (EC 5.1.1.7). Genes: dapF (AUR66_03240, A0A0W1RL46)
  (2S,6S)-2,6-diaminopimelate = meso-2,6-diaminopimelate [RHEA:15393]

Sub-pathway: L-lysine from DL-2,6-diaminopimelate
Step 1 of 1: diaminopimelate decarboxylase (EC 4.1.1.20). Genes: lysA (AUR66_03245, A0A0W1RKA7)
  meso-2,6-diaminopimelate + H(+) = L-lysine + CO2 [RHEA:15101]
